A KEGG organism pathway
Organism: Cereibacter azotoformans (Prokaryotes > Bacteria > Alphaproteobacteria > Cereibacter)
Derived from the reference map by orthology, which does not show that the pathway is active here.

Reactions
* L-Methionine => S-Adenosyl-L-methionine. Orthophosphate + Diphosphate + S-Adenosyl-L-methionine <=> ATP + L-Methionine + H2O (R00177, EC 2.5.1.6). Catalysed by S-adenosylmethionine synthetase: metK (LV780_16285).
* cis-beta-D-Glucosyl-2-hydroxycinnamate => cis-2-Hydroxycinnamate. cis-beta-D-Glucosyl-2-hydroxycinnamate + H2O <=> cis-2-Hydroxycinnamate + D-Glucose (R04998, EC 3.2.1.21). Catalysed by beta-glucosidase: LV780_05370.
* 3-Dehydroshikimate => 3,5-Dehydroshikimate. 3-Dehydroshikimate + NADP+ <=> 3,5-Dehydroshikimate + NADPH + H+ (R12885, EC 1.1.1.25). Catalysed by shikimate dehydrogenase: LV780_14685.

Name of this pathway: Biosynthesis of various plant secondary metabolites - Cereibacter azotoformans
KEGG pathway cazt00999
Class: Metabolism > Biosynthesis of other secondary metabolites
